Organism: Caldivirga maquilingensis IC-167. Proteins placed by automatic annotation (unreviewed entries).

Sub-pathway: N-formimidoyl-L-glutamate from L-histidine
Step 2 of 3: urocanate hydratase (EC 4.2.1.49). Genes: Cmaq_1541 (A8M9E5)
  4-imidazolone-5-propanoate = trans-urocanate + H2O [RHEA:13101]

Pathway: L-histidine degradation into L-glutamate (amino-acid degradation) in Caldivirga maquilingensis IC-167.
